Aminoacyl-tRNA biosynthesis - Enterococcus hirae
KEGG pathway ehr00970
Organism: Enterococcus hirae (Prokaryotes > Bacteria > Bacilli > Enterococcus)
Genes are placed on KEGG's reference pathway by orthology. The organism may not use every step.
Class: Genetic Information Processing > Translation

[Reactions]
  L-Asparaginyl-tRNA(Asn) => L-Aspartyl-tRNA(Asn). L-Asparaginyl-tRNA(Asn) + L-Glutamate + Orthophosphate + ADP <=> L-Aspartyl-tRNA(Asn) + L-Glutamine + ATP + H2O (R04212, EC 6.3.5.6). Catalysed by aspartyl-tRNA(Asn)/glutamyl-tRNA(Gln) amidotransferase subunit B: gatB (EHR_10805); aspartyl-tRNA(Asn)/glutamyl-tRNA(Gln) amidotransferase subunit C: gatC (EHR_10790).
  L-Glutamate => L-Glutamyl-tRNA(Gln). ATP + L-Glutamate + tRNA(Gln) <=> AMP + Diphosphate + L-Glutamyl-tRNA(Gln) (R03651, EC 6.1.1.24). Catalysed by nondiscriminating glutamyl-tRNA synthetase: EHR_05480.
  Glutaminyl-tRNA => L-Glutamyl-tRNA(Gln). Glutaminyl-tRNA + L-Glutamate + Orthophosphate + ADP <=> L-Glutamyl-tRNA(Gln) + L-Glutamine + ATP + H2O (R03905, EC 6.3.5.7). Catalysed by aspartyl-tRNA(Asn)/glutamyl-tRNA(Gln) amidotransferase subunit B: gatB; aspartyl-tRNA(Asn)/glutamyl-tRNA(Gln) amidotransferase subunit C: gatC.
  L-Glutamate => L-Glutamyl-tRNA(Glu). tRNA(Glu) + L-Glutamate + ATP <=> L-Glutamyl-tRNA(Glu) + Diphosphate + AMP (R05578, EC 6.1.1.24). Catalysed by nondiscriminating glutamyl-tRNA synthetase: EHR_05480.

[Other genes on the map]
  EHR_t14422: tRNA-Ala [K14218]
  EHR_t14440: tRNA-Ala [K14218]
  EHR_t14532: tRNA-Ala [K14218]
  EHR_t14392: tRNA-Arg [K14219]
  EHR_t14396: tRNA-Arg [K14219]
  EHR_t14416: tRNA-Arg [K14219]
  EHR_t14420: tRNA-Arg [K14219]
  EHR_t14436: tRNA-Arg [K14219]
  EHR_t14482: tRNA-Arg [K14219]
  EHR_t14474: tRNA-Asn [K14220]
  EHR_t14478: tRNA-Asn [K14220]
  EHR_t14530: tRNA-Asn [K14220]
  EHR_t14450: tRNA-Asp [K14221]
  EHR_t14464: tRNA-Asp [K14221]
  EHR_t14522: tRNA-Asp [K14221]
  EHR_t14510: tRNA-Cys [K14222]
  EHR_t14486: tRNA-Gln [K14223]
  EHR_t14498: tRNA-Gln [K14223]
  EHR_t14504: tRNA-Gln [K14223]
  EHR_t14512: tRNA-Gln [K14223]
  EHR_t14458: tRNA-Glu [K14224]
  EHR_t14472: tRNA-Glu [K14224]
  EHR_t14526: tRNA-Glu [K14224]
  EHR_t14412: tRNA-Gly [K14225]
  EHR_t14432: tRNA-Gly [K14225]
  EHR_t14452: tRNA-Gly [K14225]
  EHR_t14468: tRNA-Gly [K14225]
  EHR_t14480: tRNA-Gly [K14225]
  EHR_t14506: tRNA-His [K14226]
  EHR_t14514: tRNA-His [K14226]
  EHR_t14454: tRNA-Ile [K14227]
  EHR_t14470: tRNA-Ile [K14227]
  EHR_t14408: tRNA-Leu [K14228]
  EHR_t14414: tRNA-Leu [K14228]
  EHR_t14428: tRNA-Leu [K14228]
  EHR_t14434: tRNA-Leu [K14228]
  EHR_t14500: tRNA-Leu [K14228]
  EHR_t14502: tRNA-Leu [K14228]
  EHR_t14508: tRNA-Leu [K14228]
  EHR_t14400: tRNA-Lys [K14229]
  EHR_t14406: tRNA-Lys [K14229]
  EHR_t14426: tRNA-Lys [K14229]
  EHR_t14394: tRNA-Met [K14230]
  EHR_t14402: tRNA-Met [K14230]
  EHR_t14442: tRNA-Met [K14230]
  EHR_t14444: tRNA-Met [K14230]
  EHR_t14448: tRNA-Met [K14230]
  EHR_t14462: tRNA-Met [K14230]
  EHR_t14492: tRNA-Met [K14230]
  EHR_t14496: tRNA-Met [K14230]
  EHR_t14466: tRNA-Phe [K14231]
  EHR_t14520: tRNA-Phe [K14231]
  EHR_t14418: tRNA-Pro [K14232]
  EHR_t14438: tRNA-Pro [K14232]
  EHR_t14446: tRNA-Ser [K14233]
  EHR_t14456: tRNA-Ser [K14233]
  EHR_t14460: tRNA-Ser [K14233]
  EHR_t14494: tRNA-Ser [K14233]
  EHR_t14528: tRNA-Ser [K14233]
  EHR_t14398: tRNA-Thr [K14234]
  EHR_t14410: tRNA-Thr [K14234]
  EHR_t14430: tRNA-Thr [K14234]
  EHR_t14476: tRNA-Thr [K14234]
  EHR_t14516: tRNA-Trp [K14235]
  EHR_t14484: tRNA-Tyr [K14236]
  EHR_t14518: tRNA-Tyr [K14236]
  EHR_t14404: tRNA-Val [K14237]
  EHR_t14424: tRNA-Val [K14237]
  EHR_t14524: tRNA-Val [K14237]
